Valine, leucine and isoleucine biosynthesis - Occallatibacter riparius
KEGG pathway orp00290
Organism: Occallatibacter riparius (Prokaryotes > Bacteria > Acidobacteriota > Occallatibacter)
Genes are placed on KEGG's reference pathway by orthology. The organism may not use every step.
Only part of this genome's gene assignments is listed here.
Class: Metabolism > Amino acid metabolism

## Valine/isoleucine biosynthesis, pyruvate => valine / 2-oxobutanoate => isoleucine (module M00019, complete in this genome)
(1) Pyruvate => (S)-2-Acetolactate. (S)-2-Acetolactate + CO2 <=> 2 Pyruvate (R00226, EC 2.2.1.6). Catalysed by acetolactate synthase I/II/III large subunit: ilvB (MOP44_17205); acetolactate synthase I/III small subunit: ilvN (MOP44_17200).
(2) (S)-2-Acetolactate <=> 3-Hydroxy-3-methyl-2-oxobutanoic acid (R05071, EC 1.1.1.86). Catalysed by ketol-acid reductoisomerase: ilvC (MOP44_17195).
(3) 3-Hydroxy-3-methyl-2-oxobutanoic acid <=> (R)-2,3-Dihydroxy-3-methylbutanoate. (R)-2,3-Dihydroxy-3-methylbutanoate + NADP+ <=> 3-Hydroxy-3-methyl-2-oxobutanoic acid + NADPH + H+ (R04440, EC 1.1.1.86). Catalysed by ketol-acid reductoisomerase: ilvC.
  Alternative to steps 2-3: (S)-2-Acetolactate => (R)-2,3-Dihydroxy-3-methylbutanoate. (R)-2,3-Dihydroxy-3-methylbutanoate + NADP+ <=> (S)-2-Acetolactate + NADPH + H+ (R04439, EC 1.1.1.86). Catalysed by ketol-acid reductoisomerase: ilvC.
(4) (R)-2,3-Dihydroxy-3-methylbutanoate => 3-Methyl-2-oxobutanoic acid. (R)-2,3-Dihydroxy-3-methylbutanoate <=> 3-Methyl-2-oxobutanoic acid + H2O (R04441, EC 4.2.1.9). Catalysed by dihydroxy-acid dehydratase: ilvD (MOP44_17215).
(5) 3-Methyl-2-oxobutanoic acid => L-Valine. Reaction R01214.
(6) New starting compound: 2-Oxobutanoate => (S)-2-Aceto-2-hydroxybutanoate. Pyruvate + 2-Oxobutanoate <=> (S)-2-Aceto-2-hydroxybutanoate + CO2 (R08648, EC 2.2.1.6). Catalysed by acetolactate synthase I/II/III large subunit: ilvB; acetolactate synthase I/III small subunit: ilvN.
(7) (S)-2-Aceto-2-hydroxybutanoate <=> (R)-3-Hydroxy-3-methyl-2-oxopentanoate (R05069, EC 1.1.1.86). Catalysed by ketol-acid reductoisomerase: ilvC.
(8) (R)-3-Hydroxy-3-methyl-2-oxopentanoate <=> (R)-2,3-Dihydroxy-3-methylpentanoate. (R)-2,3-Dihydroxy-3-methylpentanoate + NADP+ <=> (R)-3-Hydroxy-3-methyl-2-oxopentanoate + NADPH + H+ (R05068, EC 1.1.1.86). Catalysed by ketol-acid reductoisomerase: ilvC.
(9) (R)-2,3-Dihydroxy-3-methylpentanoate => (S)-3-Methyl-2-oxopentanoic acid. (R)-2,3-Dihydroxy-3-methylpentanoate <=> (S)-3-Methyl-2-oxopentanoic acid + H2O (R05070, EC 4.2.1.9). Catalysed by dihydroxy-acid dehydratase: ilvD.
(10) (S)-3-Methyl-2-oxopentanoic acid => L-Isoleucine. Reaction R02199.

## Leucine biosynthesis, 2-oxoisovalerate => 2-oxoisocaproate (module M00432, complete in this genome)
(1) 3-Methyl-2-oxobutanoic acid + Acetyl-CoA => alpha-Isopropylmalate. Reaction R01213.
(2) alpha-Isopropylmalate <=> (2R,3S)-3-Isopropylmalate. alpha-Isopropylmalate <=> 2-Isopropylmaleate + H2O (R03968, EC 4.2.1.33). Catalysed by 3-isopropylmalate/(R)-2-methylmalate dehydratase large subunit: leuC (MOP44_17225); 3-isopropylmalate/(R)-2-methylmalate dehydratase small subunit: leuD (MOP44_17220). Then: (2R,3S)-3-Isopropylmalate <=> 2-Isopropylmaleate + H2O (R04001, EC 4.2.1.33). Catalysed by 3-isopropylmalate/(R)-2-methylmalate dehydratase large subunit: leuC; 3-isopropylmalate/(R)-2-methylmalate dehydratase small subunit: leuD.
(3) (2R,3S)-3-Isopropylmalate => 4-Methyl-2-oxopentanoate. (2R,3S)-3-Isopropylmalate + NAD+ <=> (2S)-2-Isopropyl-3-oxosuccinate + NADH + H+ (R04426, EC 1.1.1.85). Catalysed by 3-isopropylmalate dehydrogenase: leuB (MOP44_17230). Then: 4-Methyl-2-oxopentanoate + CO2 <=> (2S)-2-Isopropyl-3-oxosuccinate (R01652). Non-enzymatic.

## Isoleucine biosynthesis, pyruvate => 2-oxobutanoate (module M00535, partly present)
(1) Pyruvate => (R)-2-Methylmalate. Reaction R07399.
(2) (R)-2-Methylmalate => 2-Methylmaleate. (R)-2-Methylmalate <=> 2-Methylmaleate + H2O (R03896, EC 4.2.1.35). Catalysed by 3-isopropylmalate/(R)-2-methylmalate dehydratase large subunit: leuC; 3-isopropylmalate/(R)-2-methylmalate dehydratase small subunit: leuD.
(3) 2-Methylmaleate => D-erythro-3-Methylmalate. 2-Methylmaleate + H2O <=> D-erythro-3-Methylmalate (R03898, EC 4.2.1.35). Catalysed by 3-isopropylmalate/(R)-2-methylmalate dehydratase large subunit: leuC; 3-isopropylmalate/(R)-2-methylmalate dehydratase small subunit: leuD.
(4) D-erythro-3-Methylmalate => 2-Oxobutanoate. 2-Oxobutanoate + CO2 + NADH + H+ <=> D-erythro-3-Methylmalate + NAD+ (R00994, EC 1.1.1.85). Catalysed by 3-isopropylmalate dehydrogenase: leuB.

## Modules complete in this genome
  Valine/isoleucine biosynthesis, pyruvate => valine / 2-oxobutanoate => isoleucine (M00019)
  Isoleucine biosynthesis, threonine => 2-oxobutanoate => isoleucine (M00570)
  Leucine biosynthesis, 2-oxoisovalerate => 2-oxoisocaproate (M00432)
